D-tagatose 6-phosphate degradation in Streptococcus hyointestinalis

Class: Carbohydrate metabolism. Proteins placed by automatic annotation (unreviewed entries).

Sub-pathway: D-glyceraldehyde 3-phosphate and glycerone phosphate from D-tagatose 6-phosphate
Step 1 of 2: tagatose-6-phosphate kinase (EC 2.7.1.144). Genes: lacC (NCTC12224_01532, A0A380KA81), fruK (NCTC12224_01794, A0A380KBI4)
  D-tagatofuranose 6-phosphate + ATP = D-tagatofuranose 1,6-bisphosphate + ADP + H(+) [RHEA:12420]
Step 2 of 2: tagatose-bisphosphate aldolase (EC 4.1.2.40). Genes: lacD2 (NCTC12224_01533, A0A380KBE7)
  D-tagatofuranose 1,6-bisphosphate = D-glyceraldehyde 3-phosphate + dihydroxyacetone phosphate [RHEA:22948]
